A KEGG organism pathway
Organism: Cucumis sativus (cucumber) (Eukaryotes > Plants > Eudicots > Cucumber family)
Genes are placed on KEGG's reference pathway by orthology. The organism may not use every step.

Reaction sequence 1:
1) UDP-glucose => UDP-4-dehydro-6-deoxy-D-glucose. UDP-glucose <=> UDP-4-dehydro-6-deoxy-D-glucose + H2O (R00293, EC 4.2.1.76). Catalysed by UDP-glucose 4,6-dehydratase: 101208780, 101214230.
2) UDP-4-dehydro-6-deoxy-D-glucose <=> UDP-4-keto-rhamnose (R08704, EC 1.1.1.-, 5.1.3.-). Catalysed by 3,5-epimerase/4-reductase: 101205821.
3) UDP-4-keto-rhamnose => UDP-L-rhamnose. UDP-4-keto-rhamnose + NADPH + H+ <=> UDP-L-rhamnose + NADP+ (R08705, EC 1.1.1.-). Catalysed by 3,5-epimerase/4-reductase: 101205821.

Reaction sequence 2:
1) GDP-mannose => GDP-4-dehydro-6-deoxy-D-mannose. GDP-mannose <=> GDP-4-dehydro-6-deoxy-D-mannose + H2O (R00888, EC 4.2.1.47). Catalysed by GDPmannose 4,6-dehydratase: 101208005.
2) GDP-4-dehydro-6-deoxy-D-mannose => GDP-L-fucose. GDP-L-fucose + NADP+ <=> GDP-4-dehydro-6-deoxy-D-mannose + NADPH + H+ (R05692, EC 1.1.1.271). Catalysed by GDP-L-fucose synthase: 101216327.

Reaction sequence 3 (genes listed for only part of it):
1) D-Ribulose 5-phosphate <=> D-Arabinose 5-phosphate. D-Arabinose 5-phosphate <=> D-Ribulose 5-phosphate (R01530, EC 5.3.1.13). Catalysed by arabinose-5-phosphate isomerase: 101221581.
2) D-Arabinose 5-phosphate => 3-Deoxy-D-manno-octulosonate 8-phosphate. 3-Deoxy-D-manno-octulosonate 8-phosphate + Orthophosphate <=> Phosphoenolpyruvate + D-Arabinose 5-phosphate + H2O (R03254, EC 2.5.1.55). Catalysed by 2-dehydro-3-deoxyphosphooctonate aldolase (KDO 8-P synthase): 101217858.
3) 3-Deoxy-D-manno-octulosonate 8-phosphate => 3-Deoxy-D-manno-octulosonate. Reaction R03350. No gene is listed for this step.
4) 3-Deoxy-D-manno-octulosonate => CMP-3-deoxy-D-manno-octulosonate. CTP + 3-Deoxy-D-manno-octulosonate <=> Diphosphate + CMP-3-deoxy-D-manno-octulosonate (R03351, EC 2.7.7.38). Catalysed by 3-deoxy-manno-octulosonate cytidylyltransferase (CMP-KDO synthetase): 101204753.

Further reactions:
  UDP-glucose => UDP-glucuronate. UDP-glucose + H2O + 2 NAD+ <=> UDP-glucuronate + 2 NADH + 2 H+ (R00286, EC 1.1.1.22). Catalysed by UDPglucose 6-dehydrogenase: 101203157, 101206505, 101222306, 116401645.
  D-Mannose 1-phosphate <=> GDP-mannose. GTP + D-Mannose 1-phosphate <=> Diphosphate + GDP-mannose (R00885, EC 2.7.7.13). Catalysed by mannose-1-phosphate guanylyltransferase: 101211496, 101213901, 101220533.
  Ferricytochrome b5 => Ferrocytochrome b5. NADH + 2 Ferricytochrome b5 <=> NAD+ + 2 Ferrocytochrome b5 + H+ (R00100, EC 1.6.2.2). Catalysed by cytochrome-b5 reductase: 101212569, 101212931, 101219272, 101223173.
  D-Glucose 1-phosphate <=> UDP-glucose. UTP + D-Glucose 1-phosphate <=> Diphosphate + UDP-glucose (R00289, EC 2.7.7.64, 2.7.7.9). Catalysed by UTP--glucose-1-phosphate uridylyltransferase: 101214883, 101220298; UDP-sugar pyrophosphorylase: 101202798; UTP---glucose-1-phosphate uridylyltransferase: 101221986.
  N-Acetyl-alpha-D-glucosamine 1-phosphate => UDP-N-acetyl-alpha-D-glucosamine. UTP + N-Acetyl-alpha-D-glucosamine 1-phosphate <=> Diphosphate + UDP-N-acetyl-alpha-D-glucosamine (R00416, EC 2.7.7.23). Catalysed by UDP-N-acetylglucosamine/UDP-N-acetylgalactosamine diphosphorylase: 101204428.

Name of this pathway: O-Antigen nucleotide sugar biosynthesis - Cucumis sativus (cucumber)
KEGG pathway csv00541
Class: Metabolism > Glycan biosynthesis and metabolism

Modules complete in this genome:
  GDP-L-Fuc biosynthesis, GDP-Man => GDP-L-Fuc (M01016)
  UDP-L-Rha biosynthesis, UDP-Glc => UDP-L-Rha (M01021)
